EMBL GEMs Xenorhabdus bovienii SS 2004: NAD Metabolism
Organism: Xenorhabdus bovienii SS 2004
5 reactions and 3 genes.
The model file names no subsystems; reactions are grouped by the subsystem or pathway that their identifiers have in BiGG, VMH, KEGG or MetaCyc, so a group may be only a fragment of its pathway.

1. Nicotinate-mononucleotide adenylyltransferase (NADS2), EC 6.3.5.1
   ATP + Deamino-NAD+ + L-Glutamine + H2O → AMP + L-Glutamate + H+ + NAD+ + Diphosphate  (cytosol)
   Genes: WP_012989425.1

2. Nicotinamide ribonucleotide phosphohydrolase (NMNHYD), EC 3.1.3.5
   H2O + NMN → Phosphate + N Ribosylnicotinamide C11H15N2O5  (cytosol)
   Genes: WP_012987612.1

3. Purine nucleoside phosphorylase (PNP), EC 2.4.2.1
   Phosphate + N Ribosylnicotinamide C11H15N2O5 ⇌ H+ + Nicotinamide + Alpha-D-Ribose 1-phosphate  (cytosol)
   Genes: WP_038198812.1

4. Nicotinate D-ribonucleotide synthase (ATP) (NICRNS), EC 2.7.1.173
   ATP + Nicotinate D-ribonucleoside → ADP + H+ + Nicotinate D-ribonucleotide  (cytosol)
   Genes: WP_012987612.1

5. 5'-nucleotidase (NT5C), EC 3.1.3.5
   H2O + Nicotinate D-ribonucleotide → Phosphate + Nicotinate D-ribonucleoside  (cytosol)